A KEGG organism pathway
Organism: Porphyromonas endodontalis (Prokaryotes > Bacteria > Bacteroidota > Porphyromonas)
Genes are placed on KEGG's reference pathway by orthology. The organism may not use every step.

Reaction sequence 1:
1. GTP => 2,5-Diamino-6-(5-phospho-D-ribosylamino)pyrimidin-4(3H)-one. GTP + 4 H2O <=> Formate + 2,5-Diamino-6-(5-phospho-D-ribosylamino)pyrimidin-4(3H)-one + 2 Orthophosphate (R00425, EC 3.5.4.25). Catalysed by 3,4-dihydroxy 2-butanone 4-phosphate synthase / GTP cyclohydrolase II: LA319_08510.
2. 2,5-Diamino-6-(5-phospho-D-ribosylamino)pyrimidin-4(3H)-one => 5-Amino-6-(5'-phosphoribosylamino)uracil. 2,5-Diamino-6-(5-phospho-D-ribosylamino)pyrimidin-4(3H)-one + H2O <=> 5-Amino-6-(5'-phosphoribosylamino)uracil + Ammonia (R03459, EC 3.5.4.26). Catalysed by diaminohydroxyphosphoribosylaminopyrimidine deaminase / 5-amino-6-(5-phosphoribosylamino)uracil reductase: ribD (LA319_03900).
3. 5-Amino-6-(5'-phosphoribosylamino)uracil => 5-Amino-6-(5'-phospho-D-ribitylamino)uracil. 5-Amino-6-(5'-phospho-D-ribitylamino)uracil + NADP+ <=> 5-Amino-6-(5'-phosphoribosylamino)uracil + NADPH + H+ (R03458, EC 1.1.1.193). Catalysed by diaminohydroxyphosphoribosylaminopyrimidine deaminase / 5-amino-6-(5-phosphoribosylamino)uracil reductase: ribD.
4. 5-Amino-6-(5'-phospho-D-ribitylamino)uracil => 5-Amino-6-(1-D-ribitylamino)uracil. 5-Amino-6-(5'-phospho-D-ribitylamino)uracil + H2O <=> 5-Amino-6-(1-D-ribitylamino)uracil + Orthophosphate (R07280, EC 3.1.3.104). Catalysed by 5-amino-6-(5-phospho-D-ribitylamino)uracil phosphatase: LA319_00970.
5. New starting compound: D-Ribulose 5-phosphate => L-3,4-Dihydroxybutan-2-one 4-phosphate. D-Ribulose 5-phosphate <=> L-3,4-Dihydroxybutan-2-one 4-phosphate + Formate (R07281, EC 4.1.99.12). Catalysed by 3,4-dihydroxy 2-butanone 4-phosphate synthase: ribB (LA319_01790); 3,4-dihydroxy 2-butanone 4-phosphate synthase / GTP cyclohydrolase II: LA319_08510.
6. 5-Amino-6-(1-D-ribitylamino)uracil + L-3,4-Dihydroxybutan-2-one 4-phosphate => 6,7-Dimethyl-8-(D-ribityl)lumazine. 5-Amino-6-(1-D-ribitylamino)uracil + L-3,4-Dihydroxybutan-2-one 4-phosphate <=> 6,7-Dimethyl-8-(D-ribityl)lumazine + 2 H2O + Orthophosphate (R04457, EC 2.5.1.78). Catalysed by 6,7-dimethyl-8-ribityllumazine synthase: ribH (LA319_05900).
7. 6,7-Dimethyl-8-(D-ribityl)lumazine => Riboflavin. 2 6,7-Dimethyl-8-(D-ribityl)lumazine <=> Riboflavin + 5-Amino-6-(1-D-ribitylamino)uracil (R00066, EC 2.5.1.9). Catalysed by riboflavin synthase: LA319_05430.
8. Riboflavin => FMN. ATP + Riboflavin <=> ADP + FMN (R00549, EC 2.7.1.26). Catalysed by riboflavin kinase / FMN adenylyltransferase: ribF (LA319_08605).
9. FMN => FAD. ATP + FMN <=> Diphosphate + FAD (R00161, EC 2.7.7.2). Catalysed by riboflavin kinase / FMN adenylyltransferase: ribF.

Compounds on the reference map, across all species:
FAD; GTP; FMN; D-Ribulose 5-phosphate; Dimethylallyl diphosphate; Riboflavin; Ribitol; Reduced riboflavin; 5-Amino-6-(5'-phosphoribosylamino)uracil; 2,5-Diamino-6-(5-phospho-D-ribosylamino)pyrimidin-4(3H)-one; FADH2; Prenol; Lumichrome; Reduced FMN; Dimethylbenzimidazole; 6,7-Dimethyl-8-(D-ribityl)lumazine; 5-Amino-6-(5'-phospho-D-ribitylamino)uracil; 5-Amino-6-(1-D-ribitylamino)uracil; 7-Hydroxy-6-methyl-8-ribityllumazine; L-3,4-Dihydroxybutan-2-one 4-phosphate; 2-Amino-5-formylamino-6-(5-phospho-D-ribosylamino)pyrimidin-4(3H)-one; 2,5-Diamino-6-(5-phospho-D-ribitylamino)pyrimidin-4(3H)-one; Dimethylallyl phosphate; Prenylated FMNH2

The pathway described above: Riboflavin metabolism - Porphyromonas endodontalis
KEGG pathway pend00740
Class: Metabolism > Metabolism of cofactors and vitamins

Modules complete in this genome:
* Riboflavin biosynthesis, plants and bacteria, GTP => riboflavin/FMN/FAD (M00125)

Related pathways:
* Pentose phosphate pathway; Pentose and glucuronate interconversions; Purine metabolism; Porphyrin metabolism; Terpenoid backbone biosynthesis
